# RNA processing > RNA 3'-end processing > mRNA polyadenylation > poly(A) RNA polymerase activity > poly(A) RNA polymerase regulatory protein

Organism: Sorghum bicolor
Source: MapMan bin assignment (PLAZA 5.0)

Genes assigned to this bin (3):
- LOC110434511 (polyadenylate-binding protein 2-like)
- LOC8058063 (polyadenylate-binding protein 1)
- LOC8065487 (polyadenylate-binding protein 2)

Identifier: 16.3.1.1.2
Parent bin: RNA processing > RNA 3'-end processing > mRNA polyadenylation > poly(A) RNA polymerase activity
